EMBL GEMs Xenophilus azovorans DSM 13620: Aromatic Compounds Degradation, B Ketoadipate pathway
Organism: Xenophilus azovorans DSM 13620
18 reactions and 18 genes.
The model file names no subsystems; reactions are grouped by the subsystem or pathway that their identifiers have in BiGG, VMH, KEGG or MetaCyc, so a group may be only a fragment of its pathway.

- ATP + CoA + Trans 4 Hydroxycinnamate → AMP + Diphosphate + P coumaroyl CoA C30H38N7O18P3S1 in the cytosol. 4-Coumarate:Coa Ligase (AMP-Forming) (EC 6.2.1.12), encoded by WP_038208212.1.
- H2O + P coumaroyl CoA C30H38N7O18P3S1 → Acetyl-CoA + 4-Hydroxybenzaldehyde in the cytosol. Enoyl CoA hydratasealdolase, no gene assigned.
- 4-Hydroxybenzoate + H+ + NADPH + O2 → H2O + NADP+ + 3,4-Dihydroxybenzoate in the cytosol. 4 hydroxybenzoate NADPHoxygen oxidoreductase  3 hydroxylating (EC 1.14.13.33), encoded by WP_038215913.1.
- H+ + NADH + O2 + Benzoate → NAD+ + Cis-1,2-Dihydroxycyclohexa-3,5-diene-1-carboxylate in the cytosol. Benzoate 1,2-dioxygenase (EC 1.14.12.10), encoded by (WP_038213914.1 and WP_051953922.1) or (WP_038200817.1 and WP_038213914.1 and WP_038218352.1) or (WP_038213914.1 and WP_038213930.1 and WP_051953922.1).
- NAD+ + Cis-1,2-Dihydroxycyclohexa-3,5-diene-1-carboxylate → CO2 + NADH + Catechol in the cytosol. 1,2-dihydrodihydroxybenzoate dehydrogenase (EC 1.3.1.25), encoded by WP_051952775.1 or WP_082321588.1.
- O2 + Catechol → 2 H+ + Cis,cis-Muconate in the cytosol. Catechol 1,2-dioxygenase; (EC 1.13.11.1), encoded by WP_084217228.1.
- H+ + Cis,cis-Muconate ⇌ Mucolactone in the cytosol. Muconate cycloisomerase (EC 5.5.1.1), encoded by WP_038216749.1.
- Mucolactone ⇌ 5-Oxo-4,5-dihydrofuran-2-acetate in the cytosol. Mucolactone isomerase (EC 5.3.3.4), no gene assigned.
- H2O + 5-Oxo-4,5-dihydrofuran-2-acetate → H+ + 3-Oxoadipate in the cytosol. 3-oxoadipate enol-lactone hydrolase (EC 3.1.1.24), encoded by WP_038200409.1.
- Succinyl-CoA + 3-Oxoadipate → 3-Oxoadipyl-CoA + Succinate in the cytosol. 3-oxoadipate CoA-transferase (EC 2.8.3.6), encoded by WP_038217118.1 and WP_038217121.1.
- ATP + CoA + 3,4-Dihydroxy-trans-cinnamate → AMP + Diphosphate + Caffeoyl-CoA in the cytosol. Feruloyl coenzyme A synthetase  AMP forming (EC 6.2.1.12), encoded by WP_038208212.1.
- H2O + Caffeoyl-CoA → Acetyl-CoA + 3,4-dihydroxybenzaldehyde in the cytosol. Enoyl CoA hydratasealdolase, no gene assigned.
- H2O + NAD+ + 3,4-dihydroxybenzaldehyde → 2 H+ + NADH + 3,4-Dihydroxybenzoate in the cytosol. VNDH 3, encoded by WP_038217585.1.
- 3-Dehydroshikimate → H2O + 3,4-Dihydroxybenzoate in the cytosol. Dehydroshikimate dehydratase (EC 4.2.1.118), encoded by WP_084217334.1.
- ATP + CoA + Ferulate → AMP + Diphosphate + Feruloyl-CoA in the cytosol. Feruloyl coenzyme A synthetase  AMP forming (EC 6.2.1.34), encoded by WP_038208212.1.
- H2O + Feruloyl-CoA → Acetyl-CoA + Vanillin in the cytosol. Enoyl coa hydratasealdolase (EC 4.1.2.41), no gene assigned.
- H2O + NAD+ + Vanillin → 2 H+ + NADH + Vanillate in the cytosol. VanillinNAD oxidoreductase (EC 1.2.1.67), encoded by WP_038217585.1.
- H+ + NADH + O2 + Vanillate → Formaldehyde + H2O + NAD+ + 3,4-Dihydroxybenzoate in the cytosol. Vanillateoxygen oxidoreductase  demethylating (EC 1.14.13.82), encoded by WP_038209296.1 and WP_038210953.1.